Organism: Wohlfahrtiimonas chitiniclastica BM-Y, genome GCF_030062115.1 (Gammaproteobacteria); 5 of 11 orthologous groups of one pathway present.

- Gdh, Glucose 1-dehydrogenase (COG1063; EC 1.1.1.47): PE074_RS04630 (WP_063455622.1, 360 aa), PE074_RS07135 (WP_258090907.1, 349 aa)
  (1) D-glucose + NADP(+) = D-glucono-1,5-lactone + NADPH + H(+). (2) D-glucose + NAD(+) = D-glucono-1,5-lactone + NADH + H(+)
- Gld, Glucose 1-dehydrogenase (COG2303; EC 1.1.5.9): PE074_RS08250 (WP_063455003.1, 550 aa)
  a quinone + D-glucose = D-glucono-1,5-lactone + a quinol
- Gnl, Gluconolactonase (COG3386; EC 3.1.1.17): PE074_RS05430 (WP_063455690.1, 276 aa)
  D-glucono-1,5-lactone + H2O = D-gluconate + H(+)
- CutA, Glyceraldehyde dehydrogenase large chain (COG1529; EC 1.2.99.8): PE074_RS08085 (WP_258090866.1, 973 aa), PE074_RS09380 (WP_063455130.1, 934 aa)
  D-glyceraldehyde + A + H2O = (R)-glycerate + AH2 + H(+)
- CutC, Glyceraldehyde dehydrogenase small chain (COG2080; EC 1.2.99.8): PE074_RS09385 (WP_063455131.1, 182 aa)
  D-glyceraldehyde + A + H2O = (R)-glycerate + AH2 + H(+)
Not found in this genome: GntK (COG3265), GntF (COG1070), Gad (COG4948), CutB (COG1319), GckA (COG2379), GarK (COG1929)

Pathway or system: Non-phosphorylated Entner-Doudoroff pathway.
